One subsystem of AGORA2 Lactobacillus salivarius GJ 24, a genome-scale metabolic model of Lactobacillus salivarius GJ 24, version 2.01: 156 reactions and 124 genes.
Reactions are grouped by the subsystem they have in other AGORA2 strains.

1. Demand for ATP, Cytosolic
   ATP + H2O -> ADP + H+ + phosphate  (cytoplasm)

2. DNA replication
   -> DNA replication  (cytoplasm)
   Genes: unknown gene and (WP_003707392.1 or LSGJ_RS01345) and LSGJ_RS05575 and LSGJ_RS05265 and unknown gene and LSGJ_RS03355 and LSGJ_RS04045 and LSGJ_RS01365 and (LSGJ_RS01350 or gyrB) and LSGJ_RS06430 and (LSGJ_RS06725 or LSGJ_RS05605) and (LSGJ_RS05505 or LSGJ_RS09395) and LSGJ_RS03360 and LSGJ_RS06500 and (LSGJ_RS05260 or WP_003706344.1) and (WP_003708140.1 or LSGJ_RS05400 or WP_034998036.1) and LSGJ_RS06150 and LSGJ_RS07380 and (topA or LSGJ_RS05960) and LSGJ_RS04020 and LSGJ_RS05570 and (WP_003707390.1 or LSGJ_RS01335) and LSGJ_RS01370

3. Protein biosynthesis
   -> Protein biosynthesis  (cytoplasm)
   Genes: LSGJ_RS05895 and LSGJ_RS01505 and (LSGJ_RS02920 or LSGJ_RS09150) and LSGJ_RS01330 and (fmt or LSGJ_RS06495) and LSGJ_RS02930 and LSGJ_RS02935 and LSGJ_RS05185 and LSGJ_RS02970 and LSGJ_RS02905 and LSGJ_RS03170 and LSGJ_RS02865 and unknown gene and LSGJ_RS02875 and LSGJ_RS06170 and LSGJ_RS03975 and LSGJ_RS07365 and LSGJ_RS00130 and LSGJ_RS00080 and LSGJ_RS02890 and LSGJ_RS02855 and LSGJ_RS05665 and LSGJ_RS04740 and LSGJ_RS05900 and LSGJ_RS07290 and LSGJ_RS02990 and LSGJ_RS03970 and LSGJ_RS03370 and LSGJ_RS02925 and LSGJ_RS02880 and LSGJ_RS03920 and LSGJ_RS02900 and LSGJ_RS03015 and LSGJ_RS02870 and LSGJ_RS02975 and LSGJ_RS06045 and LSGJ_RS04890 and LSGJ_RS06370 and LSGJ_RS07375 and LSGJ_RS02915 and LSGJ_RS02895 and LSGJ_RS03375 and LSGJ_RS05670 and LSGJ_RS02910 and LSGJ_RS05395 and LSGJ_RS02860 and LSGJ_RS03095 and LSGJ_RS07705 and LSGJ_RS01375 and LSGJ_RS02980 and (WP_004564207.1 or LSGJ_RS03145) and LSGJ_RS03925 and LSGJ_RS03020 and LSGJ_RS03965 and LSGJ_RS06380 and (LSGJ_RS03945 or LSGJ_RS06820) and LSGJ_RS02885 and LSGJ_RS06410 and LSGJ_RS06375 and LSGJ_RS04525 and LSGJ_RS02940 and LSGJ_RS03380 and LSGJ_RS02945 and LSGJ_RS08355 and LSGJ_RS06110 and LSGJ_RS05390 and LSGJ_RS02850 and LSGJ_RS01340 and LSGJ_RS04715 and LSGJ_RS00230 and LSGJ_RS06465 and LSGJ_RS07360 and LSGJ_RS00355 and LSGJ_RS07310 and LSGJ_RS05175 and LSGJ_RS00235 and LSGJ_RS02950

4. RNA transcription
   -> RNA transcription  (cytoplasm)
   Genes: (LSGJ_RS05405 or WP_003706319.1) and LSGJ_RS06015 and LSGJ_RS02985 and (LSGJ_RS00250 or LSGJ_RS09500) and LSGJ_RS06435 and LSGJ_RS01155 and unknown gene and LSGJ_RS06715 and unknown gene and LSGJ_RS06395 and LSGJ_RS00245 and LSGJ_RS01150 and (rnpA or LSGJ_RS01380)

Boundary reactions, cytoplasm, leaves the system: 4-Hydroxy-benzyl alcohol; 5-deoxyribose; 5-Methylthio-D-ribose; Sodium; KDO(2)-lipid IV(A) with laurate; teichuronic acid (GlcA + GalNac, 45 repeating unit).

Boundary reactions, cytoplasm, both ways: 4,5-dihydroxy-2,3-pentanedione; Produced biomass; Peptidoglycan polymer (n-1 subunits).

Boundary reactions, extracellular, both ways: 4-Aminobutanoate; 4-Aminobenzoate; 7-Aminoclonazepam; chenodeoxycholate; Acetate; Acetaldehyde; N-acetyl-D-glucosamine; Adenine; Adenosylcobalamin; 2-Oxoglutarate; D-alanine; L-alanine; L-alanyl-L-aspartate; L-alanyl-L-glutamine; L-alanyl-L-glutamate; L-alanylglycine; L-alanyl-L-histidine; L-alanyl-L-leucine; L-alanyl-L-threonine; 7-Amino Nitrozepam; Arbutin; L-arginine; L-asparagine; L-aspartate; Biotin; benzoate; Benzamide; calcium(2+); Cadmium; cellobiose; L-cysteinylglycine; Chloramphenicol; Cholate; Chloride; Carbon dioxide; Co2+; Cu2+; L-cysteine; Clonazepam; deoxycholic acid; glycochenodeoxycholate; Ethanol; Fe2+; Fe3+; Folate; Formate; D-Fructose; Fumarate; D-Galactose; galactitol; D-Glucosamine; glycocholate; D-glucose; L-glutamine; L-glutamate; Glycine; Glycyl-L-asparagine; Glycyl-L-aspartate; Glycerol; Glycerol 3-phosphate; Gly-Cys; Glycyl-L-glutamine; Glycyl-L-glutamate; Glycylleucine; Glycyl-L-methionine; Glycylphenylalanine; Glycylproline; Glycyl-L-tyrosine; proton; Water; Hydrogen sulfide; Hg2+; L-histidine; Hypoxanthine; L-isoleucine; potassium; Kestose (2 fru, 1 glc inulin-type fructo-oligosaccharide); Kestopentaose (4 fru, 1 glc inulin-type fructo-oligosaccharide); Kestotetraose (3 fru, 1 glc inulin-type fructo-oligosaccharide); D-lactate; L-lactate; Lactulose; Lactose; L-leucine; L-lysine; L-malate; Maltose; D-Mannose; mannotriose (beta-1,4); Melibiose; D-Methionine; L-methionine; L-methionyl-L-alanine; L-methionine-R-sulfoxide; L-Methionine Sulfoxide; magnesium; Mn2+; D-Mannitol; Menaquinone 7; Sodium; Nicotinate; Nicotinamide; Nitrosochloramphenicol; Ammonium; NMN; Nitrazepam, Benzalin, Neozepam; O2; Lead; L-phenylalanine; Protoheme; hydrogenphosphate; (R)-Pantothenate; L-proline; Putrescine; Pyridoxal; Pyridoxine; Ubiquinone-8; Raffinose; Riboflavin; Salicin; D-glucitol; D-serine; L-serine; sulfate; Spermidine; Stachyose; o-Succinylbenzoate; Succinate; Sucrose; Taurine; taurocholate; taurochenodeoxycholate; Taurodeoxycholic acid; Thiamin; L-threonine; Trehalose; L-tryptophan; L-tyrosine; uracil; Urea; L-valine; Xanthine; Zinc.

Subsystem: Exchange/demand reaction